L-glutamate degradation IV

Organism: Manihot esculenta
Source: CassavaCyc enzyme list, placed on PMN pathways by enzyme name (computationally predicted pathway/genome database)

Reaction steps:
1. L-glutamate + H+ => 4-aminobutanoate + CO2 (EC 4.1.1.15; GLUTDECARBOX-RXN)
   enzyme: glutamate decarboxylase A, encoded by Manes.06G000800, Manes.17G091400, Manes.01G122200, Manes.01G122400, Manes.02G080400
2. 4-aminobutanoate + 2-oxoglutarate => succinate semialdehyde + L-glutamate (EC 2.6.1.19; GABATRANSAM-RXN)
   enzyme: 4-aminobutyrate aminotransferase, encoded by Manes.08G069100
3. H+ + NADPH + succinate semialdehyde => NADP+ + 4-hydroxybutanoate (EC 1.1.1; RXN-11002)
   enzyme: succinate semialdehyde reductase (NADPH), encoded by Manes.13G058100, Manes.13G076700
4. 4-aminobutanoate + pyruvate => succinate semialdehyde + L-alanine (EC 2.6.1.96; RXN-6902)
   enzyme: gamma aminobutyrate transaminase, encoded by Manes.08G069100
   follows step 1
5. succinate semialdehyde + H2O + NAD+ => succinate + NADH + 2 H+ (EC 1.2.1.24; SUCCINATE-SEMIALDEHYDE-DEHYDROGENASE-RXN)
   enzyme: succinate semialdehyde dehydrogenase (NAD+), encoded by Manes.16G048100
   follows step 2

Genes (9): Manes.06G000800, Manes.17G091400, Manes.01G122200, Manes.01G122400, Manes.02G080400, Manes.08G069100, Manes.13G058100, Manes.13G076700, Manes.16G048100

Identifier: PWY-4321
Synonyms: GABA shunt; 4-aminobutyrate shunt; γ-aminobutyrate shunt
Pathway class: L-glutamate Degradation
Evidence in the reference record: computational

Summary (from the reference record of this pathway):
4-aminobutanoate (GABA) is the major inhibitory neurotransmitter in the mammalian brain. Recent findings suggest that GABA has a role as a signal molecule in plants as well [PMID 15003233]. In both animals and plants GABA is produced by the cytosolic enzyme glutamate decarboxylase. GABA is degraded to succinate by the enzymes γ-aminobutyrate transaminase and NAD-dependent succinate semialdehyde dehydrogenase. The transamination of (GABA) with 2-oxoglutarate to form succinate semialdehyde was first discovered in mammalian brain [PMID 13044808]. The action of these three enzymes combined defines a short pathway known as the GABA shunt, since it channels glutamate into the the TCA cycle I (prokaryotic) bypassing two steps of that cycle. This eukaryotic pathway starts at the cytosol, where GABA is formed from glutamate. GABA then enters the mytochondrion, where the other two enzymes operate [PMID 15003233]. An alternative route of converting succinic semialdehyde is via the cytosolic enzyme γ-hydroxybutyrate dehydrogenase. The role of the alternative product 4-hydroxybutyrate in plants is unclear. While mammals only have 2-oxoglutarate-dependent GABA-transaminase (see GABA shunt), both 2-oxoglutarate-dependent and pyruvate-dependent GABA-transaminase activities have been detected in crude plant extracts. The physiological roles and significance of this pathway include: 1) Assimilates carbons from glutamate to succinate which then enters the TCA cycle and thus functions as part of the mechanism plants use to maintain the carbon-nitrogen balance; 2) Protects plants from oxidative stress by providing the mitochondrial respiratory chain with NADH and succinate, generated in the succinic semialdehyde dehydrogenase reaction; 3) Glutamate decarboxylase (GAD) is activated by acidic pH, and that the reaction catalyzed by GAD removes protons suggesting the pathway may also regulate the cytosolic pH balance; 4) The intermediate metabolite γ-aminobutyrate (GABA) is speculated to function as a nitrogen storage form, a deterrent of plant pathogen, an osmo-regulator, and a plant signal molecule involved in pollen tube growth. For a comprehensive review see [PMID 15003233].
